# Chlorocyclohexane and chlorobenzene degradation - Pseudomonas extremorientalis 1502IPR-01
KEGG pathway pext00361
Organism: Pseudomonas extremorientalis 1502IPR-01
Derived from the reference map by orthology, which does not show that the pathway is active here.
Only part of this genome's gene assignments is listed here.
Class: Metabolism > Xenobiotics biodegradation and metabolism

## Reactions
- 4-Chlorocatechol => 3-Chloro-cis,cis-muconate. 4-Chlorocatechol + Oxygen <=> 3-Chloro-cis,cis-muconate (R04258, EC 1.13.11.1). Catalysed by catechol 1,2-dioxygenase: catA (LUU92_24335).
- Tetrachlorocatechol => Tetrachloro-cis,cis-muconate. Tetrachlorocatechol + Oxygen <=> Tetrachloro-cis,cis-muconate (R09134, EC 1.13.11.1). Catalysed by catechol 1,2-dioxygenase: catA.
